MapMan bin: RNA biosynthesis > RNA polymerase II-dependent transcription > transcription initiation > TFIIh basal transcription factor complex > core module > component RAD3/XPD
Species: Chenopodium quinoa
Database: MapMan bin assignment (PLAZA 5.0)
Identifier: 15.3.3.5.1.1
Parent bin: RNA biosynthesis > RNA polymerase II-dependent transcription > transcription initiation > TFIIh basal transcription factor complex > core module

Genes assigned to this bin (5):
AUR62025818, AUR62026893, LOC110692125, LOC110702061, LOC110709225
